Galactose metabolism in Lentzea alba

Class: Carbohydrate metabolism. Proteins placed by automatic annotation (unreviewed entries).

Member: UDP-glucose--hexose-1-phosphate uridylyltransferase (EC 2.7.7.12). Genes: galT (G7043_09620, A0A7C9VX47)
  alpha-D-galactose 1-phosphate + UDP-alpha-D-glucose = alpha-D-glucose 1-phosphate + UDP-alpha-D-galactose [RHEA:13989]
Member: UDP-glucose 4-epimerase (EC 5.1.3.2). Genes: galE (G7043_29115, A0A7C9RU80), galE (G7043_22800, A0A7C9VXT9)
  UDP-alpha-D-glucose = UDP-alpha-D-galactose [RHEA:22168]
